Biosynthesis of enediyne antibiotics - Streptomyces marincola
KEGG pathway smao01059
Organism: Streptomyces marincola (Prokaryotes > Bacteria > Actinomycetota > Streptomyces)
Derived from the reference map by orthology, which does not show that the pathway is active here.
Class: Metabolism > Metabolism of terpenoids and polyketides

Enediyne natural products are potent antitumor antibiotics produced by a variety of Actinomycetes. Enediyne has a unique structure consisting of three building blocks: aromatic, sugar and enediyne core. The enediyne core contains two acetylenic groups conjugated to a double bond in a 9- or 10-membered ring, and it is synthesized by an iterative type I polyketide synthase and other tailoring proteins. The 10-membered enediyne such as calicheamicin also contains an allylic trisulfide group, which acts as a trigger for diradical formation. This diagram shows the biosynthesis of C-1027, maduropeptin, neocarzinostatin, kedarcidin and calicheamicin. Some aromatic moieties are synthesized via iterative type I polyketide synthases, and others are derived from chorismate and aromatic amino acids such as tyrosine and azatyrosine. Finally, the aromatic and sugar building blocks are attached to the enediyne core by acyltransferases, condensation enzymes and glucosyltransferases.

Reactions:
2-Hydroxy-5-methyl-1-naphthoate => 2,7-Dihydroxy-5-methyl-1-naphthoate. 2-Hydroxy-5-methyl-1-naphthoate + 2 Reduced ferredoxin + 2 H+ + Oxygen <=> 2,7-Dihydroxy-5-methyl-1-naphthoate + 2 Oxidized ferredoxin + H2O (R10796, EC 1.14.15.31). Catalysed by 2-hydroxy-5-methyl-1-naphthoate 7-hydroxylase: CAG99_15930, CAG99_18330.
(S)-beta-Tyrosyl-[pcp] => (S)-3-Chloro-beta-tyrosyl-[pcp]. (S)-beta-Tyrosyl-[pcp] + FADH2 + Cl- + Oxygen + H+ <=> (S)-3-Chloro-beta-tyrosyl-[pcp] + FAD + 2 H2O (R11368, EC 1.14.19.-). Catalysed by flavin reductase: CAG99_21485.
(R)-2-Aza-beta-tyrosyl-[pcp] => (R)-2-Aza-3-chloro-beta-tyrosyl-[pcp]. (R)-2-Aza-beta-tyrosyl-[pcp] + FADH2 + Cl- + Oxygen + H+ <=> (R)-2-Aza-3-chloro-beta-tyrosyl-[pcp] + FAD + 2 H2O (R11393, EC 1.14.19.-). Catalysed by flavin reductase: CAG99_21485.
NDP-2-amino-4-oxo-2,6-dideoxy-D-galactose <=> NDP-2-amino-2,6-dideoxy-D-galactose (R11433). Catalysed by NDP-hexose 4-ketoreductase: CAG99_07570.
